Pathway: Sphingolipid metabolism - Shewanella acanthi
KEGG pathway sach00600
Organism: Shewanella acanthi (Prokaryotes > Bacteria > other Gammaproteobacteria > Shewanella)
Derived from the reference map by orthology, which does not show that the pathway is active here.
Only part of this genome's gene assignments is listed here.
Class: Metabolism > Lipid metabolism

[Reactions]
Gangliotriaosylceramide-II3 sulfate => Lactosylceramide sulfate. Gangliotriaosylceramide-II3 sulfate + H2O <=> Lactosylceramide sulfate + N-Acetyl-D-galactosamine (R12963, EC 3.2.1.52). Catalysed by hexosaminidase: K0H61_13170.
Globoside => alpha-D-Galactosyl-(1->4)-beta-D-galactosyl-(1->4)-beta-D-glucosyl-(1<->1)-ceramide. alpha-D-Galactosyl-(1->4)-beta-D-galactosyl-(1->4)-beta-D-glucosyl-(1<->1)-ceramide + N-Acetyl-D-galactosamine <=> Globoside + H2O (R04184, EC 3.2.1.52). Catalysed by hexosaminidase: K0H61_13170.
N-Acetyl-D-galactosaminyl-(N-acetylneuraminyl)-D-galactosyl-D-glucosylceramide => GM3. N-Acetyl-D-galactosaminyl-(N-acetylneuraminyl)-D-galactosyl-D-glucosylceramide + H2O <=> GM3 + N-Acetyl-D-galactosamine (R04586, EC 3.2.1.52). Catalysed by hexosaminidase: K0H61_13170.
GA2 => Lactosylceramide. GA2 + H2O <=> Lactosylceramide + N-Acetyl-D-galactosamine (R03492, EC 3.2.1.52). Catalysed by hexosaminidase: K0H61_13170.
